One subsystem of AGORA2 Terrisporobacter mayombei ERR2221147, a genome-scale metabolic model of Terrisporobacter mayombei ERR2221147, version 2.01: 3 reactions and 5 genes.

1. Superoxide Dismutase, EC 1.15.1.1
   2 H+ + 2 superoxide -> Hydrogen peroxide + O2  (cytosol)
   Genes: ERR2221147.contigs.RAST.CDS.3344

2. hydrogen peroxide reductase (thioredoxin), EC 1.11.1.7
   Hydrogen peroxide + Reduced thioredoxin -> 2 H2O + Oxidized thioredoxin  (cytosol)
   Genes: ERR2221147.contigs.RAST.CDS.1371 or ERR2221147.contigs.RAST.CDS.2968 or ERR2221147.contigs.RAST.CDS.1326

3. Hydrogen-Peroxide:Hydrogen-Peroxide Oxidoreductase Ec:1.11.1.6
   2 Hydrogen peroxide -> 2 H2O + O2  (cytosol)
   Genes: ERR2221147.contigs.RAST.CDS.2612

Subsystem: ROS detoxification